A KEGG organism pathway
Organism: Pseudomonas coronafaciens pv. oryzae (Prokaryotes > Bacteria > other Gammaproteobacteria > Pseudomonas)
The steps and any description are KEGG's general ones. This genome's genes are matched to them by orthology.

[Reactions]
* 4-Hydroxy-3-methoxy-benzaldehyde => Vanillate. 4-Hydroxy-3-methoxy-benzaldehyde + NAD+ + H2O <=> Vanillate + NADH + H+ (R05699, EC 1.2.1.67). Catalysed by vanillin dehydrogenase: POR16_12660.
* Vanillate => 3,4-Dihydroxybenzoate. Vanillate + Oxygen + NADH + H+ <=> 3,4-Dihydroxybenzoate + NAD+ + H2O + Formaldehyde (R05274, EC 1.14.13.82). Catalysed by vanillate monooxygenase: POR16_12565; vanillate monooxygenase ferredoxin subunit: POR16_12570.
* 4-Hydroxybenzaldehyde => 4-Hydroxybenzoate. 4-Hydroxybenzaldehyde + NAD+ + H2O <=> 4-Hydroxybenzoate + NADH + H+ (R01293, EC 1.2.1.28). Catalysed by benzaldehyde dehydrogenase (NAD): POR16_12695.
* Benzaldehyde => Benzoate. Benzaldehyde + NAD+ + H2O <=> Benzoate + NADH + H+ (R01419, EC 1.2.1.28). Catalysed by benzaldehyde dehydrogenase (NAD): POR16_12695.
* Phenol => 4-Hydroxybenzoate. 4-Hydroxybenzoate <=> Phenol + CO2 (R01238, EC 4.1.1.61). Catalysed by flavin prenyltransferase: POR16_21520.
* Crotonoyl-CoA => (S)-3-Hydroxybutanoyl-CoA. (S)-3-Hydroxybutanoyl-CoA <=> Crotonoyl-CoA + H2O (R03026, EC 4.2.1.17). Catalysed by enoyl-CoA hydratase: POR16_13580.
* Benzamide => Benzoate. Benzamide + H2O <=> Benzoate + Ammonia (R05590, EC 3.5.1.4). Catalysed by amidase: POR16_03945, POR16_10655.

The pathway described above: Aminobenzoate degradation - Pseudomonas coronafaciens pv. oryzae
KEGG pathway pcof00627
Class: Metabolism > Xenobiotics biodegradation and metabolism
